IMP biosynthesis via de novo pathway in Xylophilus ampelinus

Class: Purine metabolism. Proteins placed by automatic annotation (unreviewed entries).

Sub-pathway: IMP from 5-formamido-1-(5-phospho-D-ribosyl)imidazole-4-carboxamide
Step 1 of 1: IMP cyclohydrolase (EC 3.5.4.10); phosphoribosylaminoimidazolecarboxamide formyltransferase (EC 2.1.2.3). Genes: purH (DFQ15_12520, A0A318SIB6)
  IMP + H2O = 5-formamido-1-(5-phospho-D-ribosyl)imidazole-4-carboxamide [RHEA:18445]
  (6R)-10-formyltetrahydrofolate + 5-amino-1-(5-phospho-beta-D-ribosyl)imidazole-4-carboxamide = 5-formamido-1-(5-phospho-D-ribosyl)imidazole-4-carboxamide + (6S)-5,6,7,8-tetrahydrofolate [RHEA:22192]

Sub-pathway: N(1)-(5-phospho-D-ribosyl)glycinamide from 5-phospho-alpha-D-ribose 1-diphosphate
Step 1 of 2: amidophosphoribosyltransferase (EC 2.4.2.14). Genes: purF (DFQ15_11028, A0A318SL92)
  5-phospho-beta-D-ribosylamine + L-glutamate + diphosphate = 5-phospho-alpha-D-ribose 1-diphosphate + L-glutamine + H2O [RHEA:14905]
Step 2 of 2: phosphoribosylamine--glycine ligase (EC 6.3.4.13). Genes: purD (DFQ15_101106, A0A318SL95)
  5-phospho-beta-D-ribosylamine + glycine + ATP = N(1)-(5-phospho-beta-D-ribosyl)glycinamide + ADP + phosphate + H(+) [RHEA:17453]

Sub-pathway: N(2)-formyl-N(1)-(5-phospho-D-ribosyl)glycinamide from N(1)-(5-phospho-D-ribosyl)glycinamide (10-formyl THF route)
Step 1 of 1: phosphoribosylglycinamide formyltransferase 1 (EC 2.1.2.2). Genes: purN (DFQ15_12419, A0A318SCU9)
  N(1)-(5-phospho-beta-D-ribosyl)glycinamide + (6R)-10-formyltetrahydrofolate = N(2)-formyl-N(1)-(5-phospho-beta-D-ribosyl)glycinamide + (6S)-5,6,7,8-tetrahydrofolate + H(+) [RHEA:15053]

Sub-pathway: N(2)-formyl-N(1)-(5-phospho-D-ribosyl)glycinamide from N(1)-(5-phospho-D-ribosyl)glycinamide (formate route)
Step 1 of 1: phosphoribosylglycinamide formyltransferase 2 (EC 6.3.1.21). Genes: purT (DFQ15_10926, A0A318SH29)
  N(1)-(5-phospho-beta-D-ribosyl)glycinamide + formate + ATP = N(2)-formyl-N(1)-(5-phospho-beta-D-ribosyl)glycinamide + ADP + phosphate + H(+) [RHEA:24829]

Sub-pathway: 5-amino-1-(5-phospho-D-ribosyl)imidazole from N(2)-formyl-N(1)-(5-phospho-D-ribosyl)glycinamide
Step 1 of 2: phosphoribosylformylglycinamidine synthase (EC 6.3.5.3). Genes: purL (DFQ15_10593, A0A318SIF9)
  N(2)-formyl-N(1)-(5-phospho-beta-D-ribosyl)glycinamide + L-glutamine + ATP + H2O = 2-formamido-N(1)-(5-O-phospho-beta-D-ribosyl)acetamidine + L-glutamate + ADP + phosphate + H(+) [RHEA:17129]
Step 2 of 2: phosphoribosylformylglycinamidine cyclo-ligase (EC 6.3.3.1). Genes: purM (DFQ15_13117, A0A318SC46)
  2-formamido-N(1)-(5-O-phospho-beta-D-ribosyl)acetamidine + ATP = 5-amino-1-(5-phospho-beta-D-ribosyl)imidazole + ADP + phosphate + H(+) [RHEA:23032]

Sub-pathway: 5-amino-1-(5-phospho-D-ribosyl)imidazole-4-carboxylate from 5-amino-1-(5-phospho-D-ribosyl)imidazole (N5-CAIR route)
Step 1 of 2: 5-(carboxyamino)imidazole ribonucleotide synthase (EC 6.3.4.18). Genes: purK (DFQ15_12255, A0A318SJM6)
  5-amino-1-(5-phospho-beta-D-ribosyl)imidazole + hydrogencarbonate + ATP = 5-carboxyamino-1-(5-phospho-D-ribosyl)imidazole + ADP + phosphate + 2 H(+) [RHEA:19317]
Step 2 of 2: 5-(carboxyamino)imidazole ribonucleotide mutase (EC 5.4.99.18). Genes: purE (DFQ15_12256, A0A318SVV8)
  5-carboxyamino-1-(5-phospho-D-ribosyl)imidazole + H(+) = 5-amino-1-(5-phospho-D-ribosyl)imidazole-4-carboxylate [RHEA:13193]

Sub-pathway: 5-amino-1-(5-phospho-D-ribosyl)imidazole-4-carboxamide from 5-amino-1-(5-phospho-D-ribosyl)imidazole-4-carboxylate
Step 1 of 2: phosphoribosylaminoimidazolesuccinocarboxamide synthase (EC 6.3.2.6). Genes: purC (DFQ15_12258, A0A318SE56)
  5-amino-1-(5-phospho-D-ribosyl)imidazole-4-carboxylate + L-aspartate + ATP = (2S)-2-[5-amino-1-(5-phospho-beta-D-ribosyl)imidazole-4-carboxamido]succinate + ADP + phosphate + 2 H(+) [RHEA:22628]
Step 2 of 2: adenylosuccinate lyase (EC 4.3.2.2). Genes: DFQ15_104126 (A0A318SPK2)
  N(6)-(1,2-dicarboxyethyl)-AMP = fumarate + AMP [RHEA:16853]
  (2S)-2-[5-amino-1-(5-phospho-beta-D-ribosyl)imidazole-4-carboxamido]succinate = 5-amino-1-(5-phospho-beta-D-ribosyl)imidazole-4-carboxamide + fumarate [RHEA:23920]

Sub-pathway: formate from 10-formyl-5,6,7,8-tetrahydrofolate
Step 1 of 1: formyltetrahydrofolate deformylase (EC 3.5.1.10). Genes: purU (DFQ15_11942, A0A318SIP9)
  (6R)-10-formyltetrahydrofolate + H2O = (6S)-5,6,7,8-tetrahydrofolate + formate + H(+) [RHEA:19833]
